Xylan degradation in Fomitopsis schrenkii

Class: Glycan degradation. Proteins placed by automatic annotation (unreviewed entries).

Other members. Genes: FOMPIDRAFT_85022 (S8E7L3), FOMPIDRAFT_125987 (S8FSD9)
